Organism: Citrus sinensis
Source: SweetorangeCyc enzyme list, placed on PMN pathways by enzyme name (computationally predicted pathway/genome database)

Reaction steps:
1. L-aspartate + ATP => L-aspartyl-4-phosphate + ADP (EC 2.7.2.4)
   enzyme: aspartate kinase, encoded by ORANGE1.1G008621M.G, ORANGE1.1G014957M.G, ORANGE1.1G020132M.G, ORANGE1.1G035486M.G
2. L-aspartyl-4-phosphate + NADPH + H+ <=> L-aspartate 4-semialdehyde + phosphate + NADP+ (EC 1.2.1.11)
   enzyme: aspartate-semialdehyde dehydrogenase, encoded by ORANGE1.1G017153M.G
3. pyruvate + L-aspartate 4-semialdehyde => (2S,4S)-4-hydroxy-2,3,4,5-tetrahydrodipicolinate + H2O + H+ (EC 4.3.3.7)
   enzyme: 4-hydroxy-tetrahydrodipicolinate synthase, encoded by ORANGE1.1G018253M.G
4. (2S,4S)-4-hydroxy-2,3,4,5-tetrahydrodipicolinate + NAD(P)H + H+ => (S)-2,3,4,5-tetrahydrodipicolinate + NAD(P)+ + H2O (EC 1.17.1.8)
   enzyme: 4-hydroxy-tetrahydrodipicolinate reductase, encoded by ORANGE1.1G024671M.G, ORANGE1.1G022057M.G, ORANGE1.1G044326M.G
5. (S)-2,3,4,5-tetrahydrodipicolinate + L-glutamate + H2O + H+ <=> L,L-diaminopimelate + 2-oxoglutarate (EC 2.6.1.83)
   enzyme: L,L-diaminopimelate aminotransferase, encoded by ORANGE1.1G036024M.G, ORANGE1.1G013521M.G, ORANGE1.1G045431M.G
6. L,L-diaminopimelate => meso-diaminopimelate (EC 5.1.1.7)
   enzyme: diaminopimelate epimerase, encoded by ORANGE1.1G017920M.G
7. meso-diaminopimelate + H+ => L-lysine + CO2 (EC 4.1.1.20)
   enzyme: diaminopimelate decarboxylase, encoded by ORANGE1.1G012098M.G

Genes (14): ORANGE1.1G008621M.G, ORANGE1.1G014957M.G, ORANGE1.1G020132M.G, ORANGE1.1G035486M.G, ORANGE1.1G017153M.G, ORANGE1.1G018253M.G, ORANGE1.1G024671M.G, ORANGE1.1G022057M.G, ORANGE1.1G044326M.G, ORANGE1.1G036024M.G, ORANGE1.1G013521M.G, ORANGE1.1G045431M.G, ORANGE1.1G017920M.G, ORANGE1.1G012098M.G

Pathway name: L-lysine biosynthesis VI

Identifier: PWY-5097
Pathway class: L-lysine Biosynthesis
Part of: superpathway of L-lysine, L-threonine and L-methionine biosynthesis II
Evidence in the reference record: computational

Summary (from the reference record of this pathway):
Lysine biosynthesis in plants was thought to be identical to the prokaryotic DAP (diaminopimelate) pathway that uses N-succinylated intermediates [PMID 15652176] (See L-lysine biosynthesis I in MetaCyc). However the Arabidopsis genome does not contain a tetrahydrodipicolinate succinylase homolog catalyzing reaction EC 2.3.1.117. Further more, the Arabidopsis homologs of N-succinyldiaminopimelate-aminotransferase and N-succinyl-L-diaminopimelate desuccinylase, catalyzing the consequent steps 2.6.1.17 and 3.5.1.18, respectively, are not likely to function in lysine biosynthesis[PMID 15652176]. It suggested that plants may synthesize lysine via an enzyme that by pass the three reactions by directly converting tetrahydrodipicolinate to L,L-diaminopimelate. An recent article by Hudson and colleagues [PMID 16361515] indeed demonstrated that Arabidopsis has an functional L,L-diaminopimelate aminotransferase that fulfills the catalytic activity. In addition, this enzymatic activity was detected in several other plant species including soybean, spinach, and moss (P. patens) [PMID 16361515]. The Arabidopsis enzyme catalyzes a reversible reaction. Although the forward reaction towards lysine biosynthesis is unfavorable, the enzyme was shown to be involved in lysine biosynthesis under physiological conditions by functional complementation of the E.coli lysine biosynthesis double mutant of dapD and dapE. The first committed enzyme of lysine biosynthesis, dihydrodipicolinate synthase, is feedback regulated by lysine[PMID 8000011]. Its catalyzed reaction is the rate-limiting step for lysine biosynthesis. L,L-diaminopimelate aminotransferase may impose another regulation point of lysine biosynthesis. Using maize cultured embryo cells, it was shown that the overall rate of lysine synthesis is in the same range of the forward reaction catalyzed by L,L-diaminopimelate aminotransferase [PMID 16361515]. Lysine biosynthesis occurs within chloroplasts. No evidence exists for extra plastidic location of the pathway [PMID 15652176]. General Background Several pathways have been recognized in bacteria, most algae, fungi and higher plants for the biosynthesis of lysine. They are divided into two groups - the diaminopimelate (DAP) pathways, and the L-2-aminoadipate (AAA) pathways. In the pathways that belong to the DAP group, lysine is produced from aspartate (along with methionine, threonine and isoleucine). All of these pathways share the upper segments, which include the four steps required for conversion of L-aspartate to (S)-2,3,4,5-tetrahydrodipicolinate. They also share the last step, which is the conversion of the intermediate meso-diaminopimelate (D,L-DAP, or meso-DAP) to lysine. However, these pathways differ in the routes leading from (S)-2,3,4,5-tetrahydrodipicolinate to meso-diaminopimelate. The four variations include: (I) the succinylase variant (see L-lysine biosynthesis I), which involves succinylated intermediates. In this route (S)-2,3,4,5-tetrahydrodipicolinate is coverted to meso-diaminopimelate in four enzymatic steps. (II) the acetylase variant (see L-lysine biosynthesis II), which involves acetylated intermediates. This route also involves four enzymatic steps for the conversion of (S)-2,3,4,5-tetrahydrodipicolinate to meso-diaminopimelate. (III) the dehydrogenase variant (see L-lysine biosynthesis III), in which (S)-2,3,4,5-tetrahydrodipicolinate is converted to meso-diaminopimelate in a single enzymatic step. (IV) the diaminopimelate-aminotransferase variant (see L-lysine biosynthesis VI), in which (S)-2,3,4,5-tetrahydrodipicolinate is converted to meso-diaminopimelate in two steps. (VI) the L,L-diaminopimelate aminotransferase variant (this pathway), in which (S)-2,3,4,5-tetrahydrodipicolinate is converted to L,L-diaminopimelate in a single step. In addition to lysine, the pathways in this group also produce meso-DAP, which is an important metabolite on its own (for example, as a constituent of bacterial cell wall peptidoglycan). The two other pathways belong to the L-2-aminoadipate group. They are found in organisms that have no requirement for meso-DAP, as it is not a component of their cell walls. These pathways also share the first segments, leading to the synthesis of the intermediate α-aminoadipate. However, in yeast and fungi, as well as Euglena, the pathway continues with the key enzyme α-aminoadipate reductase, leading to the intermediate saccharopine (see L-lysine biosynthesis IV), while in prokaryotes the pathway continues in a path similar to bacterial arginine biosynthesis (see L-lysine biosynthesis V). Most of the bacteria which have been investigated in detail appear to utilize only one of these pathways [PMID 1906065]. A few exceptions include Paenibacillus macerans, in which variants (II) and (III) seem to coexist, and Corynebacterium glutamicum, in which variant (I) and (III) coexist [PMID 1906065]. Lysine is one of the 10 essential amino acids that mammals are unable to synthesize, and must therefore acquire in their diets.
